One subsystem of AGORA2 Lactobacillus fermentum F 6, a genome-scale metabolic model of Lactobacillus fermentum F 6, version 2.01: 7 reactions and 14 genes.
Reactions are grouped by the subsystem they have in other AGORA2 strains.

1. (2E,6E)-farnesyl-diphosphate diphosphate-lyase(alpha-farnesene-forming)
   Farnesyl diphosphate ⇌ alpha-Farnesene + Diphosphate  (cytoplasm)
   Genes: aroC [WP_003683420.1] or LBFF_RS06115

2. Hydroxymethylglutaryl CoA reductase (ir), EC 1.1.1.88
   2 proton + Hydroxymethylglutaryl-CoA + 2 Nicotinamide adenine dinucleotide - reduced → Coenzyme A + (R)-mevalonate + 2 Nicotinamide adenine dinucleotide  (cytoplasm)
   Genes: LBFF_RS01005

3. Mevalonate Kinase (ATP) Cytosol
   ATP + (R)-mevalonate → (R)-5-phosphonatomevalonate(3-) + ADP + proton  (cytoplasm)
   Genes: WP_015639186.1 or LBFF_RS06555 or LBFF_RS09360 or WP_041814138.1

4. Phosphomevalonate Kinase, Cytosol
   (R)-5-phosphonatomevalonate(3-) + ATP → (R)-5-Diphosphomevalonate + ADP  (cytoplasm)
   Genes: WP_015639187.1 or LBFF_RS06565

5. Diphosphomevalonate Decarboxylase, Cytosol
   (R)-5-Diphosphomevalonate + ATP → ADP + Carbon dioxide + Isopentenyl diphosphate + hydrogenphosphate  (cytoplasm)
   Genes: LBFF_RS06560 or WP_012391412.1

6. Isopentenyl-Diphosphate D-Isomerase, EC 5.3.3.2
   Isopentenyl diphosphate ⇌ Dimethylallyl diphosphate  (cytoplasm)
   Genes: LBFF_RS06570

7. Hydroxymethylglutaryl CoA synthase, EC 2.3.3.10
   Coenzyme A + proton + Hydroxymethylglutaryl-CoA ⇌ Acetoacetyl-CoA + Acetyl-CoA + Water  (cytoplasm)
   Genes: LBFF_RS03775 or WP_015638803.1

Genes: LBFF_RS06560, WP_012391412.1, aroC, LBFF_RS06115, LBFF_RS01005, LBFF_RS03775, WP_015638803.1, LBFF_RS06570, WP_015639186.1, LBFF_RS06555, LBFF_RS09360, WP_041814138.1, WP_015639187.1, LBFF_RS06565

Subsystem: Squalene and cholesterol synthesis